Glycerophospholipid metabolism in Cellulomonas algicola

Class: Membrane lipid metabolism. Proteins placed by automatic annotation (unreviewed entries).

Member: glycerol-3-phosphate dehydrogenase [NAD(P)(+)] (EC 1.1.1.94); glycerol-3-phosphate dehydrogenase (NAD(+)) (EC 1.1.1.8). Genes: gpsA (CTKZ_14850, A0A401UZ03)
  sn-glycerol 3-phosphate + NAD(+) = dihydroxyacetone phosphate + NADH + H(+) [RHEA:11092]
  sn-glycerol 3-phosphate + NADP(+) = dihydroxyacetone phosphate + NADPH + H(+) [RHEA:11096]
